A KEGG organism pathway
Organism: Celeribacter indicus (Prokaryotes > Bacteria > Alphaproteobacteria > Celeribacter)
Genes are placed on KEGG's reference pathway by orthology. The organism may not use every step.

Reactions
1D-myo-Inositol 3-phosphate => myo-Inositol. 1D-myo-Inositol 3-phosphate + H2O <=> myo-Inositol + Orthophosphate (R01187, EC 3.1.3.25). Catalysed by myo-inositol-1(or 4)-monophosphatase: P73_0395, P73_1280.
Inositol 1-phosphate => myo-Inositol. Inositol 1-phosphate + H2O <=> myo-Inositol + Orthophosphate (R01185, EC 3.1.3.25). Catalysed by myo-inositol-1(or 4)-monophosphatase: P73_0395, P73_1280.
3-Oxopropanoate => Acetyl-CoA. 3-Oxopropanoate + CoA + NAD+ <=> Acetyl-CoA + CO2 + NADH + H+ (R00705, EC 1.2.1.18, 1.2.1.27). Catalysed by malonate-semialdehyde dehydrogenase (acetylating) / methylmalonate-semialdehyde dehydrogenase: P73_1558.
3-Oxopropanoate => Acetyl-CoA. 3-Oxopropanoate + CoA + NADP+ <=> Acetyl-CoA + CO2 + NADPH + H+ (R00706, EC 1.2.1.18). Catalysed by malonate-semialdehyde dehydrogenase (acetylating) / methylmalonate-semialdehyde dehydrogenase: P73_1558.
Glycerone phosphate => D-Glyceraldehyde 3-phosphate. D-Glyceraldehyde 3-phosphate <=> Glycerone phosphate (R01015, EC 5.3.1.1). Catalysed by triosephosphate isomerase (TIM): P73_2926.
myo-Inositol 4-phosphate => myo-Inositol. myo-Inositol 4-phosphate + H2O <=> myo-Inositol + Orthophosphate (R01186, EC 3.1.3.25). Catalysed by myo-inositol-1(or 4)-monophosphatase: P73_0395, P73_1280.

This pathway is Inositol phosphate metabolism - Celeribacter indicus.
KEGG pathway cid00562
Class: Metabolism > Carbohydrate metabolism
